Organism: Limimaricola cinnabarinus. Proteins placed by automatic annotation (unreviewed entries).

Member: 3-hydroxyacyl-CoA dehydrogenase (EC 1.1.1.35). Genes: CJ301_15205 (A0A2G1MD09), CJ301_08185 (A0A2G1MGZ1)
  a (3S)-3-hydroxyacyl-CoA + NAD(+) = a 3-oxoacyl-CoA + NADH + H(+) [RHEA:22432]

Pathway: fatty acid beta-oxidation (lipid metabolism) in Limimaricola cinnabarinus.
